Cell cycle organisation > organelle division > plastid division > FtsZ ring placement > assembly regulator (ARC6)
Trifolium pratense, MapMan bin assignment (PLAZA 5.0)

Identifier: 13.6.1.2.5
Parent bin: Cell cycle organisation > organelle division > plastid division > FtsZ ring placement

Genes assigned to this bin (1):
- TPR.G40295
